L-tryptophan degradation via kynurenine pathway in Penicilliopsis zonata CBS 506.65

Class: Amino-acid degradation. Proteins placed by automatic annotation (unreviewed entries).

Sub-pathway: L-kynurenine from L-tryptophan
Step 2 of 2: arylformamidase (EC 3.5.1.9). Genes: ASPZODRAFT_88977 (A0A1L9SQY9)
  N-formyl-L-kynurenine + H2O = L-kynurenine + formate + H(+) [RHEA:13009]
